Organism: Arabidopsis thaliana
Source: MapMan bin assignment (Mercator4 X4, Ensembl Plants 39)

Genes assigned to this bin (1):
- GSA1 (glutamate-1-semialdehyde-2,1-aminomutase)

MapMan bin: Coenzyme metabolism > tetrapyrrol biosynthesis > 5-aminolevulinic acid formation > glutamate-1-semialdehyde-2,1-aminomutase
Identifier: 7.12.1.4
Parent bin: Coenzyme metabolism > tetrapyrrol biosynthesis > 5-aminolevulinic acid formation
